Pyridoxal 5'-phosphate salvage in Iodidimonas gelatinilytica

Class: Cofactor metabolism. Proteins placed by automatic annotation (unreviewed entries).

Sub-pathway: pyridoxal 5'-phosphate from pyridoxine 5'-phosphate
Step 1 of 1: pyridoxal 5'-phosphate synthase (EC 1.4.3.5). Genes: pdxH (JCM17845_04640, A0A5A7MQD4)
  pyridoxine 5'-phosphate + O2 = pyridoxal 5'-phosphate + H2O2 [RHEA:15149]
  pyridoxamine 5'-phosphate + O2 + H2O = pyridoxal 5'-phosphate + H2O2 + NH4(+) [RHEA:15817]
